Tryptophan metabolism - Corylus avellana (European hazelnut)
KEGG pathway cave00380
Organism: Corylus avellana (European hazelnut) (Eukaryotes > Plants > Eudicots > Birch family)
The steps and any description are KEGG's general ones. This genome's genes are matched to them by orthology.
Class: Metabolism > Amino acid metabolism

Melatonin biosynthesis, plants, tryptophan => serotonin => melatonin (module M00936, complete in this genome):
1) L-Tryptophan => Tryptamine. L-Tryptophan <=> Tryptamine + CO2 (R00685, EC 4.1.1.105, 4.1.1.28). Catalysed by aromatic-L-amino-acid/L-tryptophan decarboxylase: 132165824, AAS (132166494), 132169493, 132169494, 132181322, 132171402, 132171816, 132171964.
2) Tryptamine => Serotonin. Tryptamine + [Reduced NADPH---hemoprotein reductase] + Oxygen <=> Serotonin + [Oxidized NADPH---hemoprotein reductase] + H2O (R12659, EC 1.14.14.186). Catalysed by tryptamine 5-hydroxylase: 132177831.
3) Serotonin => N-Acetylserotonin. Acetyl-CoA + Serotonin <=> CoA + N-Acetylserotonin (R02911, EC 2.3.1.87). Catalysed by aralkylamine N-acetyltransferase: 132177625, NSI (132191859).
4) N-Acetylserotonin => Melatonin. S-Adenosyl-L-methionine + N-Acetylserotonin <=> S-Adenosyl-L-homocysteine + Melatonin (R03130, EC 2.1.1.4). Catalysed by caffeic acid 3-O-methyltransferase / acetylserotonin O-methyltransferase / flavone 3'-O-methyltransferase: 132186982, 132187356, 132187372, 132187934, 132187935, 132188334, 132188393, 132190131, OMT1 (132190319), 132169418, 132184044, 132184054, 132184268, 132184521, 132173707, 132185620, 132185634, 132186245, 132186637, 132186751, 132186918; acetylserotonin O-methyltransferase, plant: 132190422, 132167156, 132167164, 132167259, 132167408, 132167544, 132167621, 132167784, 132167796, 132167895, 132167931, 132169118, 132169798, 132181374, 132181730, 132182342, 132182557, 132182702, 132182845, 132182889, 132183011, 132183056, 132183074, 132183118, 132183213, 132183300, 132171694, 132171857, 132172122, 132172204, 132172276, 132172520, 132172549, 132172550, 132173004.

Further reactions:
* 5-Hydroxy-L-tryptophan => Serotonin. 5-Hydroxy-L-tryptophan <=> Serotonin + CO2 (R02701, EC 4.1.1.28). Catalysed by aromatic-L-amino-acid/L-tryptophan decarboxylase: 132165824, AAS, 132169493, 132169494, 132181322, 132171402, 132171816, 132171964.
* 3-Hydroxyanthranilate => Cinnavalininate. 2 3-Hydroxyanthranilate + 4 Oxygen <=> Cinnavalininate + 2 Superoxide + 2 Hydrogen peroxide + 2 H+ (R02670, EC 1.11.1.6). Catalysed by catalase: 132189213, 132189215.
* Indole-3-acetate => 2-Oxoindole-3-acetate. Indole-3-acetate + 2-Oxoglutarate + Oxygen <=> 2-Oxoindole-3-acetate + Succinate + CO2 (R12501, EC 1.14.11.-). Catalysed by 2-oxoglutarate-dependent dioxygenase: 132176413, 132168900, 132185013, 132185014, 132185015.
* Indole-3-acetaldehyde => Indole-3-acetate. Indole-3-acetaldehyde + NAD+ + H2O <=> Indole-3-acetate + NADH + H+ (R02678, EC 1.2.1.3). Catalysed by aldehyde dehydrogenase (NAD+): 132163925, 132164157, 132165481, 132179192, 132180368, 132181122, ALDH3F1 (132171710), ALDH3H1 (132184676), ALDH2B4 (132174851); aldehyde dehydrogenase family 7 member A1: ALDH7B4 (132166463).
* Indolepyruvate => Indole-3-acetate. Indolepyruvate + NADPH + H+ + Oxygen <=> Indole-3-acetate + NADP+ + H2O + CO2 (R10181, EC 1.14.13.168). Catalysed by indole-3-pyruvate monooxygenase: YUC1 (132189243), 132165969, 132166183, 132178928, 132189925, 132166691, 132171345, 132183928.
* Indolepyruvate => L-Tryptophan. L-Methionine + Indolepyruvate <=> 4-Methylthio-2-oxobutanoic acid + L-Tryptophan (R12055, EC 2.6.1.-). Catalysed by aromatic aminotransferase: 132186887.
* (Indol-3-yl)acetamide => Indole-3-acetate. (Indol-3-yl)acetamide + H2O <=> Indole-3-acetate + Ammonia (R03096, EC 3.5.1.4). Catalysed by amidase: 132162947, 132163480, 132163759, 132167473, 132167474, 132167965, AMI1 (132171248), 132174505, 132174515, 132174526.
* Indolylmethylthiohydroximate => Indolylmethyl-desulfoglucosinolate. Indolylmethylthiohydroximate + UDP-glucose <=> Indolylmethyl-desulfoglucosinolate + UDP (R08164, EC 2.4.1.195). Catalysed by N-hydroxythioamide S-beta-glucosyltransferase: 132178446, 132178447, 132179689, 132175211.
* L-Tryptophan => Indolepyruvate. L-Tryptophan + Pyruvate <=> Indolepyruvate + L-Alanine (R10180, EC 2.6.1.99). Catalysed by L-tryptophan---pyruvate aminotransferase: TAR2 (132175596), 132178458, 132178459.
* 2-Oxoadipate => Glutaryl-CoA. 2-Oxoadipate + CoA + NAD+ <=> Glutaryl-CoA + CO2 + NADH + H+ (R01933, EC 1.2.1.-). Catalysed by dihydrolipoyl dehydrogenase: MTLPD2 (132162791), 132163379; 2-oxoglutarate dehydrogenase E2 component (dihydrolipoamide succinyltransferase): 132176142, 132182385, 132172141, 132174562.
* Crotonoyl-CoA => (S)-3-Hydroxybutanoyl-CoA. (S)-3-Hydroxybutanoyl-CoA <=> Crotonoyl-CoA + H2O (R03026, EC 4.2.1.17). Catalysed by enoyl-CoA hydratase: 132168498, ECHIA (132171348).
* Acetoacetyl-CoA => Acetyl-CoA. 2 Acetyl-CoA <=> CoA + Acetoacetyl-CoA (R00238, EC 2.3.1.9). Catalysed by acetyl-CoA C-acetyltransferase: 132180894, AACT1 (132170307).
* 5-Hydroxykynurenine => 5-Hydroxykynurenamine. 5-Hydroxykynurenamine + CO2 <=> 5-Hydroxykynurenine (R04909, EC 4.1.1.28). Catalysed by aromatic-L-amino-acid/L-tryptophan decarboxylase: 132165824, AAS, 132169493, 132169494, 132181322, 132171402, 132171816, 132171964.
* 5-Hydroxyindoleacetaldehyde => 5-Hydroxyindoleacetate. 5-Hydroxyindoleacetaldehyde + NAD+ + H2O <=> 5-Hydroxyindoleacetate + H+ + NADH (R04903, EC 1.2.1.3). Catalysed by aldehyde dehydrogenase (NAD+): 132163925, 132164157, 132165481, 132179192, 132180368, 132181122, ALDH3F1, ALDH3H1, ALDH2B4; aldehyde dehydrogenase family 7 member A1: ALDH7B4.

Modules complete in this genome:
* Melatonin biosynthesis, plants, tryptophan => serotonin => melatonin (M00936)
